Pathway: Base excision repair - Rickettsiales endosymbiont of Stachyamoeba lipophora
KEGG pathway ren03410
Organism: Rickettsiales endosymbiont of Stachyamoeba lipophora (Prokaryotes > Bacteria > Alphaproteobacteria > unclassified Rickettsiales)
Projected from a reference pathway through KEGG orthologs, so not all of it need apply to this organism.
Class: Genetic Information Processing > Replication and repair

[Genes]
nth (EF513_04250): endonuclease III [K10773; EC 3.2.2.-, 4.2.99.18]
EF513_03615: DNA-3-methyladenine glycosylase [K03652; EC 3.2.2.21]
EF513_04235: bifunctional DNA-formamidopyrimidine glycosylase/DNA-(apurinic or apyrimidinic site) lyase [K10563; EC 3.2.2.23, 4.2.99.18]
EF513_05985: hypothetical protein [K01247; EC 3.2.2.21]
EF513_00460: uracil-DNA glycosylase [K21929; EC 3.2.2.27]
EF513_03725: exodeoxyribonuclease III [K01142; EC 3.1.11.2]
xth (EF513_07695): exodeoxyribonuclease III [K01142; EC 3.1.11.2]
recJ (EF513_00575): single-stranded-DNA-specific exonuclease RecJ [K07462; EC 3.1.-.-]
ligA (EF513_00090): NAD-dependent DNA ligase LigA [K01972; EC 6.5.1.2]
